A KEGG organism pathway
Organism: Staphylococcus muscae (Prokaryotes > Bacteria > Bacilli > Staphylococcus)
Projected from a reference pathway through KEGG orthologs, so not all of it need apply to this organism.
Only part of this genome's gene assignments is listed here.

Reactions:
D-Glucose 1-phosphate <=> D-Glucose 6-phosphate (R08639, EC 5.4.2.2). Catalysed by phosphoglucomutase: C7J88_06575.
1D-myo-Inositol 3-phosphate => myo-Inositol. 1D-myo-Inositol 3-phosphate + H2O <=> myo-Inositol + Orthophosphate (R01187, EC 3.1.3.25). Catalysed by myo-inositol-1(or 4)-monophosphatase: C7J88_00390, C7J88_05730.
D-Glucose => D-Glucose 6-phosphate. ATP + D-Glucose <=> ADP + D-Glucose 6-phosphate (R00299, EC 2.7.1.2). Catalysed by glucokinase: C7J88_02270.

Name of this pathway: Streptomycin biosynthesis - Staphylococcus muscae
KEGG pathway smus00521
Class: Metabolism > Biosynthesis of other secondary metabolites
